One subsystem of AGORA2 Helicobacter pylori 26695 1MET, a genome-scale metabolic model of Helicobacter pylori 26695 1MET, version 2.01: 5 reactions and 4 genes.
Reactions are grouped by the subsystem they have in other AGORA2 strains.

reaction | equation | compartment | EC | gene rule | PMID
ATP synthase (four protons for one ATP), periplasmatic | ADP [cytoplasm] + 4 proton [periplasm] + hydrogenphosphate [cytoplasm] -> ATP [cytoplasm] + Water [cytoplasm] + 3 proton [cytoplasm] | several | - | - | -
cytochrome-c oxidase (2 protons) | 2 Ferrocytochrome C + 2 proton + 0.5 O2 -> 2 Ferricytochrome c + Water | cytoplasm | 1.9.3.1 | Helicobacter_pylori_26695_1MET__.RAST.CDS.156 or Helicobacter_pylori_26695_1MET__.RAST.CDS.155 or Helicobacter_pylori_26695_1MET__.RAST.CDS.154 or Helicobacter_pylori_26695_1MET__.RAST.CDS.153 | -
cytochrome oxidase bd (menaquinol-8: 2 protons), periplasmatic | 2 proton [cytoplasm] + Menaquinol 8 [cytoplasm] + 0.5 O2 [cytoplasm] -> Water [cytoplasm] + 2 proton [periplasm] + Menaquinone 8 [cytoplasm] | several | - | - | -
cytochrome oxidase bd (ubiquinol-8: 2 protons), periplasmatic | 2 proton [cytoplasm] + 0.5 O2 [cytoplasm] + Ubiquinol-8 [cytoplasm] -> Water [cytoplasm] + 2 proton [periplasm] + Ubiquinone-8 [cytoplasm] | several | - | - | -
NADH dehydrogenase (ubiquinone-8 & 3.5 protons), periplasmatic | 4.5 proton [cytoplasm] + Nicotinamide adenine dinucleotide - reduced [cytoplasm] + Ubiquinone-8 [cytoplasm] -> 3.5 proton [periplasm] + Nicotinamide adenine dinucleotide [cytoplasm] + Ubiquinol-8 [cytoplasm] | several | - | - | -

Subsystem: Respiration